Purine nucleoside salvage in Duganella aquatilis

Class: Purine metabolism. Proteins placed by automatic annotation (unreviewed entries).

Other members. Genes: xapA (GJ698_04815, A0A844D7C1)
